Organism: Zea mays B73
Source: MaizeGDB_E2P2_B73 E2P2 pathway table (computationally predicted pathway/genome database)

Reactions in order:
1. a 1-phosphatidyl-1D-myo-inositol 4,5-bisphosphate + H2O => a 1-phosphatidyl-1D-myo-inositol 5-phosphate + phosphate (EC 3.1.3.78)
   no enzyme is linked to this step in the database
   follows step 3
2. 1-phosphatidyl-1D-myo-inositol 3,5-bisphosphate + H2O => a 1-phosphatidyl-1D-myo-inositol 5-phosphate + phosphate (EC 3.1.3.95)
   enzyme: phosphatidylinositol-3,5-bisphosphate 3-phosphatase, encoded by Zm00001eb039660, Zm00001eb215930
3. a 1-phosphatidyl-1D-myo-inositol 5-phosphate + ATP => a 1-phosphatidyl-1D-myo-inositol 4,5-bisphosphate + ADP + H+ (EC 2.7.1.149)
   no enzyme is linked to this step in the database
   follows step 1
4. a 1-phosphatidyl-1D-myo-inositol 4,5-bisphosphate + H2O => a 1,2-diacyl-sn-glycerol + D-myo-inositol (1,4,5)-trisphosphate + H+ (EC 3.1.4.11)
   enzyme: phosphoinositide phospholipase C, encoded by Zm00001eb013380, Zm00001eb111990, Zm00001eb229070, Zm00001eb229100, Zm00001eb394390

Genes (7): Zm00001eb039660, Zm00001eb215930, Zm00001eb013380, Zm00001eb111990, Zm00001eb229070, Zm00001eb229100, Zm00001eb394390

This is the pathway D-myo-inositol-5-phosphate metabolism

Identifier: PWY-6367
Pathway class: Cyclitol Biosynthesis; Phospholipid Biosynthesis
Linked pathways: 1-phosphatidyl-1D-myo-inositol 3,5-bisphosphate -> 3-phosphoinositide biosynthesis; D-myo-inositol (1,4,5)-trisphosphate -> D-myo-inositol (1,4,5)-trisphosphate degradation -> D-myo-inositol (1,3,4)-trisphosphate biosynthesis
Evidence in the reference record: experimental
References: PMID 18774718

Summary (from the reference record of this pathway):
General Background myo-Inositol-containing phospholipids play an important role in the control of cellular functions within eukaryotic cells, being part of the intracellular signal transductions pathways from various regulators, including hormones, neurotransmitters, growth factors, and serum [PMID 164246]. When these regulators interact with their receptors in cell membranes, they induce the hydrolysis of certain phosphoinositides to produce second messenger molecules. phosphatidylinositol 5-phosphate was discovered in 1997 in mammalian fibroblasts as a source for phosphatidylinositol 4,5-bisphosphate [PMID 9367159], and is still considered the least-characterized member of the phosphoinositol family. It is believed to play a role as a regulator of membrane trafficking [PMID 18774718]. The best established pathway for the synthesis of phosphatidylinositol 5-phosphate is the dephosphorylation of 1-phosphatidyl-1D-myo-inositol 3,5-bisphosphate, catalyzed by a number of myotubularin-related phosphatases, such as MTMR3 [PMID 11676921] and MTMR14 [PMID 17008356]. Another source for the compound is the removal of the 4-phosphate group from a 1-phosphatidyl-1D-myo-inositol 4,5-bisphosphate by either of two dedicated phsphatases, encoded by TMEM55A and TMEM55B [PMID 16365287]. It has been shown that phosphatidylinositol 5-phosphate is phosphorylated to a 1-phosphatidyl-1D-myo-inositol 4,5-bisphosphate by phosphatidylinositol-5-phosphate 4-kinase, encoded by PIP4K2A [PMID 9367159]. However, the concentration of phosphatidylinositol 5-phosphate in the cell is very low (about 2% of phosphatidylinositol 4-phosphate), and thus it is unlikely that its main role is as a source of a 1-phosphatidyl-1D-myo-inositol 4,5-bisphosphate biosynthesis. However, the exact role of this compound in the cell is still unknown.
